MapMan bin: Photosynthesis > photophosphorylation > photosystem II > assembly > assembly factor (Psb29)
Species: Erigeron canadensis
Database: MapMan bin assignment (PLAZA 5.0)
Identifier: 1.1.1.3.10
Parent bin: Photosynthesis > photophosphorylation > photosystem II > assembly

Genes assigned to this bin (1):
- ECA246G4617
